D-alanine biosynthesis in Leptotrichia trevisanii

Class: Amino-acid biosynthesis. Proteins placed by automatic annotation (unreviewed entries).

Sub-pathway: D-alanine from L-alanine
Step 1 of 1: alanine racemase (EC 5.1.1.1). Genes: JMUB3870_2081 (A0A510K2T1)
  L-alanine = D-alanine [RHEA:20249]
